One carbon pool by folate - Allofrancisella frigidaquae
KEGG pathway afri00670
Organism: Allofrancisella frigidaquae (Prokaryotes > Bacteria > other Gammaproteobacteria > Allofrancisella)
Projected from a reference pathway through KEGG orthologs, so not all of it need apply to this organism.
Only part of this genome's gene assignments is listed here.
Class: Metabolism > Metabolism of cofactors and vitamins

## C1-unit interconversion, prokaryotes (module M00140, partly present)
1) Tetrahydrofolate <=> 5,10-Methylenetetrahydrofolate. 5,10-Methylenetetrahydrofolate + Glycine + H2O <=> Tetrahydrofolate + L-Serine (R00945, EC 2.1.2.1). Catalysed by glycine hydroxymethyltransferase: E3E15_02790.
2) 5,10-Methylenetetrahydrofolate <=> 5,10-Methenyltetrahydrofolate. 5,10-Methylenetetrahydrofolate + NADP+ <=> 5,10-Methenyltetrahydrofolate + NADPH (R01220, EC 1.5.1.5). Catalysed by methylenetetrahydrofolate dehydrogenase (NADP+) / methenyltetrahydrofolate cyclohydrolase: folD (E3E15_05400).
3) 5,10-Methenyltetrahydrofolate <=> 10-Formyltetrahydrofolate. 5,10-Methenyltetrahydrofolate + H2O <=> 10-Formyltetrahydrofolate + H+ (R01655, EC 3.5.4.9). Catalysed by methylenetetrahydrofolate dehydrogenase (NADP+) / methenyltetrahydrofolate cyclohydrolase: folD.
4) 10-Formyltetrahydrofolate <=> Tetrahydrofolate. Reaction R00943.

## Further reactions
- L-Methionine => S-Adenosyl-L-methionine. Orthophosphate + Diphosphate + S-Adenosyl-L-methionine <=> ATP + L-Methionine + H2O (R00177, EC 2.5.1.6). Catalysed by S-adenosylmethionine synthetase: E3E15_06400.
- Tetrahydrofolate <=> 5,10-Methylenetetrahydrofolate. [Protein]-S8-aminomethyldihydrolipoyllysine + Tetrahydrofolate <=> Dihydrolipoylprotein + 5,10-Methylenetetrahydrofolate + Ammonia (R04125, EC 2.1.2.10). Catalysed by glycine cleavage system T protein (aminomethyltransferase): gcvT (E3E15_03035).
- 5,10-Methylenetetrahydrofolate <=> Dihydrofolate. dUMP + 5,10-Methylenetetrahydrofolate <=> Dihydrofolate + dTMP (R02101, EC 2.1.1.45). Catalysed by thymidylate synthase: E3E15_04435.
- Dihydrofolate <=> Tetrahydrofolate. Tetrahydrofolate + NAD+ <=> Dihydrofolate + NADH + H+ (R00936, EC 1.5.1.3). Catalysed by dihydrofolate reductase: E3E15_07030.
- Dihydrofolate <=> Tetrahydrofolate. Tetrahydrofolate + NADP+ <=> Dihydrofolate + NADPH + H+ (R00939, EC 1.5.1.3). Catalysed by dihydrofolate reductase: E3E15_07030.
- 5,10-Methenyltetrahydrofolate => Folinic acid. Folinic acid <=> 5,10-Methenyltetrahydrofolate + H2O (R02300, EC 2.1.2.10). Catalysed by glycine cleavage system T protein (aminomethyltransferase): gcvT.
- Folinic acid => 5,10-Methenyltetrahydrofolate. ATP + Folinic acid + H+ <=> ADP + Orthophosphate + 5,10-Methenyltetrahydrofolate (R02301, EC 6.3.3.2). Catalysed by 5-formyltetrahydrofolate cyclo-ligase: E3E15_04390.
- 5,10-Methenyltetrahydrofolate => Tetrahydrofolate. 5'-Phosphoribosylglycinamide + 5,10-Methenyltetrahydrofolate + H2O <=> 5'-Phosphoribosyl-N-formylglycinamide + Tetrahydrofolate (R04326, EC 2.1.2.2). Catalysed by phosphoribosylglycinamide formyltransferase 1: purN (E3E15_05385).
- 10-Formyltetrahydrofolate <=> Tetrahydrofolate. 10-Formyltetrahydrofolate + 5'-Phosphoribosylglycinamide <=> Tetrahydrofolate + 5'-Phosphoribosyl-N-formylglycinamide (R04325, EC 2.1.2.2). Catalysed by phosphoribosylglycinamide formyltransferase 1: purN.
- 10-Formyltetrahydrofolate <=> Tetrahydrofolate. 10-Formyltetrahydrofolate + 1-(5'-Phosphoribosyl)-5-amino-4-imidazolecarboxamide <=> Tetrahydrofolate + 1-(5'-Phosphoribosyl)-5-formamido-4-imidazolecarboxamide (R04560, EC 2.1.2.3). Catalysed by phosphoribosylaminoimidazolecarboxamide formyltransferase / IMP cyclohydrolase: purH (E3E15_07150).
- Folate => Tetrahydrofolate. Tetrahydrofolate + 2 NAD+ <=> Folate + 2 NADH + 2 H+ (R00937, EC 1.5.1.3). Catalysed by dihydrofolate reductase: E3E15_07030.
- Folate => Tetrahydrofolate. Tetrahydrofolate + 2 NADP+ <=> Folate + 2 NADPH + 2 H+ (R00940, EC 1.5.1.3). Catalysed by dihydrofolate reductase: E3E15_07030.
- Folate <=> Dihydrofolate. Dihydrofolate + NAD+ <=> Folate + NADH + H+ (R02235, EC 1.5.1.3). Catalysed by dihydrofolate reductase: E3E15_07030.
- Folate <=> Dihydrofolate. Dihydrofolate + NADP+ <=> Folate + NADPH + H+ (R02236, EC 1.5.1.3). Catalysed by dihydrofolate reductase: E3E15_07030.

## Other genes on the map
- E3E15_03045: aminomethyl-transferring glycine dehydrogenase subunit GcvPA [K00282; EC 1.4.4.2]
- E3E15_03050: glycine dehydrogenase subunit 2 [K00283; EC 1.4.4.2]
- lpdA (E3E15_01375): dihydrolipoyl dehydrogenase [K00382; EC 1.8.1.4]
- gcvH (E3E15_02910): glycine cleavage system protein GcvH [K02437]
- gcvH (E3E15_03040): glycine cleavage system protein GcvH [K02437]

## Modules complete in this genome
- Glycine cleavage system (M00621)
